# Ciclev10011632m.g targets

Organism: Citrus clementina
Source: PlantRegMap
Method: promoter scan with the factor's binding motif, no further support

Genes with the motif in their promoter (520):
Ciclev10000008m.g, Ciclev10000015m.g, Ciclev10000047m.g, Ciclev10000134m.g, Ciclev10000237m.g, Ciclev10000419m.g, Ciclev10000722m.g, Ciclev10000741m.g, Ciclev10000947m.g, Ciclev10000979m.g, Ciclev10001022m.g, Ciclev10001254m.g, Ciclev10001270m.g, Ciclev10001417m.g, Ciclev10001440m.g, Ciclev10001458m.g, Ciclev10001525m.g, Ciclev10001597m.g, Ciclev10001733m.g, Ciclev10001764m.g, Ciclev10001803m.g, Ciclev10001844m.g, Ciclev10001857m.g, Ciclev10001888m.g, Ciclev10001892m.g,
Ciclev10001991m.g, Ciclev10002041m.g, Ciclev10002059m.g, Ciclev10002120m.g, Ciclev10002229m.g, Ciclev10002265m.g, Ciclev10002314m.g, Ciclev10002401m.g, Ciclev10002428m.g, Ciclev10002598m.g, Ciclev10002625m.g, Ciclev10002666m.g, Ciclev10002881m.g, Ciclev10003023m.g, Ciclev10003221m.g, Ciclev10003276m.g, Ciclev10003346m.g, Ciclev10003369m.g, Ciclev10003408m.g, Ciclev10003421m.g, Ciclev10003535m.g, Ciclev10003639m.g, Ciclev10003754m.g, Ciclev10003791m.g, Ciclev10003848m.g,
Ciclev10003963m.g, Ciclev10003984m.g, Ciclev10004031m.g, Ciclev10004037m.g, Ciclev10004052m.g, Ciclev10004065m.g, Ciclev10004133m.g, Ciclev10004177m.g, Ciclev10004183m.g, Ciclev10004207m.g, Ciclev10004229m.g, Ciclev10004244m.g, Ciclev10004266m.g, Ciclev10004291m.g, Ciclev10004302m.g, Ciclev10004374m.g, Ciclev10004497m.g, Ciclev10004509m.g, Ciclev10004525m.g, Ciclev10004722m.g, Ciclev10004882m.g, Ciclev10005039m.g, Ciclev10005058m.g, Ciclev10005288m.g, Ciclev10005298m.g,
Ciclev10005341m.g, Ciclev10005361m.g, Ciclev10005451m.g, Ciclev10005530m.g, Ciclev10005715m.g, Ciclev10005897m.g, Ciclev10006140m.g, Ciclev10006161m.g, Ciclev10006231m.g, Ciclev10006313m.g, Ciclev10006394m.g, Ciclev10006405m.g, Ciclev10006475m.g, Ciclev10006492m.g, Ciclev10006507m.g, Ciclev10006537m.g, Ciclev10006593m.g, Ciclev10006621m.g, Ciclev10006692m.g, Ciclev10006753m.g, Ciclev10006797m.g, Ciclev10006800m.g, Ciclev10006818m.g, Ciclev10006975m.g, Ciclev10006993m.g,
Ciclev10007268m.g, Ciclev10007291m.g, Ciclev10007394m.g, Ciclev10007466m.g, Ciclev10007502m.g, Ciclev10007511m.g, Ciclev10007588m.g, Ciclev10007635m.g, Ciclev10007651m.g, Ciclev10007687m.g, Ciclev10007765m.g, Ciclev10007878m.g, Ciclev10007883m.g, Ciclev10007933m.g, Ciclev10007939m.g, Ciclev10008114m.g, Ciclev10008120m.g, Ciclev10008356m.g, Ciclev10008443m.g, Ciclev10008707m.g, Ciclev10008735m.g, Ciclev10008891m.g, Ciclev10008921m.g, Ciclev10009046m.g, Ciclev10009282m.g,
Ciclev10009338m.g, Ciclev10009867m.g, Ciclev10009869m.g, Ciclev10010049m.g, Ciclev10010158m.g, Ciclev10010266m.g, Ciclev10010361m.g, Ciclev10010463m.g, Ciclev10010587m.g, Ciclev10010680m.g, Ciclev10010685m.g, Ciclev10010701m.g, Ciclev10010712m.g, Ciclev10010713m.g, Ciclev10010715m.g, Ciclev10010725m.g, Ciclev10010786m.g, Ciclev10010800m.g, Ciclev10010815m.g, Ciclev10010864m.g, Ciclev10010891m.g, Ciclev10010909m.g, Ciclev10010910m.g, Ciclev10010926m.g, Ciclev10011051m.g,
Ciclev10011266m.g, Ciclev10011305m.g, Ciclev10011546m.g, Ciclev10011611m.g, Ciclev10011660m.g, Ciclev10011669m.g, Ciclev10011796m.g, Ciclev10011846m.g, Ciclev10011855m.g, Ciclev10011995m.g, Ciclev10012017m.g, Ciclev10012086m.g, Ciclev10012131m.g, Ciclev10012137m.g, Ciclev10012182m.g, Ciclev10012191m.g, Ciclev10012432m.g, Ciclev10012515m.g, Ciclev10012574m.g, Ciclev10012868m.g, Ciclev10012937m.g, Ciclev10013031m.g, Ciclev10013045m.g, Ciclev10013294m.g, Ciclev10013298m.g,
Ciclev10013362m.g, Ciclev10013372m.g, Ciclev10013422m.g, Ciclev10013431m.g, Ciclev10013487m.g, Ciclev10013568m.g, Ciclev10013573m.g, Ciclev10013614m.g, Ciclev10013622m.g, Ciclev10013626m.g, Ciclev10013672m.g, Ciclev10013691m.g, Ciclev10013741m.g, Ciclev10013860m.g, Ciclev10013879m.g, Ciclev10013888m.g, Ciclev10013897m.g, Ciclev10013972m.g, Ciclev10014096m.g, Ciclev10014230m.g, Ciclev10014278m.g, Ciclev10014314m.g, Ciclev10014349m.g, Ciclev10014387m.g, Ciclev10014532m.g,
Ciclev10014563m.g, Ciclev10014579m.g, Ciclev10014605m.g, Ciclev10014611m.g, Ciclev10014652m.g, Ciclev10014695m.g, Ciclev10014844m.g, Ciclev10014932m.g, Ciclev10014940m.g, Ciclev10014954m.g, Ciclev10014995m.g, Ciclev10014998m.g, Ciclev10015015m.g, Ciclev10015110m.g, Ciclev10015158m.g, Ciclev10015232m.g, Ciclev10015294m.g, Ciclev10015313m.g, Ciclev10015324m.g, Ciclev10015451m.g, Ciclev10015463m.g, Ciclev10015477m.g, Ciclev10015520m.g, Ciclev10015541m.g, Ciclev10015768m.g,
Ciclev10015814m.g, Ciclev10015840m.g, Ciclev10015916m.g, Ciclev10015992m.g, Ciclev10015995m.g, Ciclev10016095m.g, Ciclev10016122m.g, Ciclev10016178m.g, Ciclev10016280m.g, Ciclev10016785m.g, Ciclev10017045m.g, Ciclev10017084m.g, Ciclev10017131m.g, Ciclev10017223m.g, Ciclev10017241m.g, Ciclev10017293m.g, Ciclev10017484m.g, Ciclev10017533m.g, Ciclev10017583m.g, Ciclev10017648m.g, Ciclev10017750m.g, Ciclev10017757m.g, Ciclev10017893m.g, Ciclev10017957m.g, Ciclev10017958m.g,
Ciclev10017964m.g, Ciclev10018080m.g, Ciclev10018097m.g, Ciclev10018117m.g, Ciclev10018181m.g, Ciclev10018209m.g, Ciclev10018302m.g, Ciclev10018309m.g, Ciclev10018350m.g, Ciclev10018369m.g, Ciclev10018473m.g, Ciclev10018487m.g, Ciclev10018495m.g, Ciclev10018517m.g, Ciclev10018521m.g, Ciclev10018548m.g, Ciclev10018636m.g, Ciclev10018658m.g, Ciclev10018682m.g, Ciclev10018728m.g, Ciclev10018739m.g, Ciclev10018817m.g, Ciclev10018850m.g, Ciclev10018892m.g, Ciclev10018899m.g,
Ciclev10018912m.g, Ciclev10018927m.g, Ciclev10018948m.g, Ciclev10019009m.g, Ciclev10019016m.g, Ciclev10019093m.g, Ciclev10019225m.g, Ciclev10019282m.g, Ciclev10019292m.g, Ciclev10019317m.g, Ciclev10019348m.g, Ciclev10019366m.g, Ciclev10019386m.g, Ciclev10019411m.g, Ciclev10019499m.g, Ciclev10019688m.g, Ciclev10019689m.g, Ciclev10019753m.g, Ciclev10019782m.g, Ciclev10019894m.g, Ciclev10019925m.g, Ciclev10019975m.g, Ciclev10020050m.g, Ciclev10020053m.g, Ciclev10020110m.g,
Ciclev10020226m.g, Ciclev10020303m.g, Ciclev10020357m.g, Ciclev10020391m.g, Ciclev10020718m.g, Ciclev10020720m.g, Ciclev10020801m.g, Ciclev10020858m.g, Ciclev10021034m.g, Ciclev10021099m.g, Ciclev10021137m.g, Ciclev10021209m.g, Ciclev10021217m.g, Ciclev10021287m.g, Ciclev10021343m.g, Ciclev10021401m.g, Ciclev10021414m.g, Ciclev10021439m.g, Ciclev10021602m.g, Ciclev10021673m.g, Ciclev10021850m.g, Ciclev10021877m.g, Ciclev10021899m.g, Ciclev10021913m.g, Ciclev10022060m.g,
Ciclev10022095m.g, Ciclev10022212m.g, Ciclev10022362m.g, Ciclev10022591m.g, Ciclev10022807m.g, Ciclev10022892m.g, Ciclev10023088m.g, Ciclev10023108m.g, Ciclev10023121m.g, Ciclev10023202m.g, Ciclev10023362m.g, Ciclev10023541m.g, Ciclev10023582m.g, Ciclev10023600m.g, Ciclev10023611m.g, Ciclev10023619m.g, Ciclev10023637m.g, Ciclev10023668m.g, Ciclev10023863m.g, Ciclev10023969m.g, Ciclev10023996m.g, Ciclev10024093m.g, Ciclev10024238m.g, Ciclev10024245m.g, Ciclev10024312m.g,
Ciclev10024512m.g, Ciclev10024532m.g, Ciclev10024580m.g, Ciclev10024595m.g, Ciclev10024603m.g, Ciclev10024822m.g, Ciclev10024899m.g, Ciclev10025049m.g, Ciclev10025052m.g, Ciclev10025253m.g, Ciclev10025277m.g, Ciclev10025319m.g, Ciclev10025320m.g, Ciclev10025380m.g, Ciclev10025395m.g, Ciclev10025440m.g, Ciclev10025723m.g, Ciclev10025746m.g, Ciclev10025890m.g, Ciclev10026015m.g, Ciclev10026038m.g, Ciclev10026100m.g, Ciclev10026231m.g, Ciclev10026365m.g, Ciclev10026368m.g,
Ciclev10026373m.g, Ciclev10026376m.g, Ciclev10026407m.g, Ciclev10026475m.g, Ciclev10026526m.g, Ciclev10026664m.g, Ciclev10026719m.g, Ciclev10026742m.g, Ciclev10026841m.g, Ciclev10026954m.g, Ciclev10027011m.g, Ciclev10027060m.g, Ciclev10027065m.g, Ciclev10027066m.g, Ciclev10027091m.g, Ciclev10027093m.g, Ciclev10027133m.g, Ciclev10027208m.g, Ciclev10027256m.g, Ciclev10027272m.g, Ciclev10027282m.g, Ciclev10027379m.g, Ciclev10027396m.g, Ciclev10027560m.g, Ciclev10027564m.g,
Ciclev10027599m.g, Ciclev10027664m.g, Ciclev10027702m.g, Ciclev10027708m.g, Ciclev10027711m.g, Ciclev10027715m.g, Ciclev10027768m.g, Ciclev10027769m.g, Ciclev10027772m.g, Ciclev10027807m.g, Ciclev10027867m.g, Ciclev10027878m.g, Ciclev10027936m.g, Ciclev10027939m.g, Ciclev10028056m.g, Ciclev10028057m.g, Ciclev10028122m.g, Ciclev10028136m.g, Ciclev10028168m.g, Ciclev10028501m.g, Ciclev10028506m.g, Ciclev10028634m.g, Ciclev10028651m.g, Ciclev10028680m.g, Ciclev10028781m.g,
Ciclev10028928m.g, Ciclev10028933m.g, Ciclev10028946m.g, Ciclev10029031m.g, Ciclev10029128m.g, Ciclev10029263m.g, Ciclev10029279m.g, Ciclev10029285m.g, Ciclev10029368m.g, Ciclev10029409m.g, Ciclev10029481m.g, Ciclev10029493m.g, Ciclev10029643m.g, Ciclev10029728m.g, Ciclev10029775m.g, Ciclev10029787m.g, Ciclev10029886m.g, Ciclev10029920m.g, Ciclev10029926m.g, Ciclev10029929m.g, Ciclev10029969m.g, Ciclev10030033m.g, Ciclev10030059m.g, Ciclev10030095m.g, Ciclev10030123m.g,
Ciclev10030133m.g, Ciclev10030261m.g, Ciclev10030269m.g, Ciclev10030286m.g, Ciclev10030315m.g, Ciclev10030359m.g, Ciclev10030375m.g, Ciclev10030413m.g, Ciclev10030434m.g, Ciclev10030572m.g, Ciclev10030583m.g, Ciclev10030684m.g, Ciclev10030697m.g, Ciclev10030727m.g, Ciclev10030794m.g, Ciclev10030824m.g, Ciclev10030861m.g, Ciclev10030866m.g, Ciclev10030919m.g, Ciclev10030924m.g, Ciclev10030962m.g, Ciclev10031052m.g, Ciclev10031053m.g, Ciclev10031062m.g, Ciclev10031175m.g,
Ciclev10031184m.g, Ciclev10031274m.g, Ciclev10031446m.g, Ciclev10031511m.g, Ciclev10031608m.g, Ciclev10031658m.g, Ciclev10031713m.g, Ciclev10031757m.g, Ciclev10031975m.g, Ciclev10032003m.g, Ciclev10032088m.g, Ciclev10032128m.g, Ciclev10032131m.g, Ciclev10032154m.g, Ciclev10032289m.g, Ciclev10032603m.g, Ciclev10032655m.g, Ciclev10032666m.g, Ciclev10032679m.g, Ciclev10032716m.g, Ciclev10032730m.g, Ciclev10032733m.g, Ciclev10032741m.g, Ciclev10032888m.g, Ciclev10032920m.g,
Ciclev10032942m.g, Ciclev10033001m.g, Ciclev10033376m.g, Ciclev10033456m.g, Ciclev10033493m.g, Ciclev10033504m.g, Ciclev10033588m.g, Ciclev10033606m.g, Ciclev10033652m.g, Ciclev10033660m.g, Ciclev10033679m.g, Ciclev10033790m.g, Ciclev10033793m.g, Ciclev10033814m.g, Ciclev10033845m.g, Ciclev10033862m.g, Ciclev10033895m.g, Ciclev10033944m.g, Ciclev10033984m.g, Ciclev10034007m.g
